Sulfur metabolism - Hydractinia symbiolongicarpus
KEGG pathway hsy00920
Organism: Hydractinia symbiolongicarpus (Eukaryotes > Animals > other Eumetazoa > Cnidarians)
Derived from the reference map by orthology, which does not show that the pathway is active here.
Class: Metabolism > Energy metabolism

Sulfur is an essential element for life and the metabolism of organic sulfur compounds plays an important role in the global sulfur cycle. Sulfur occurs in various oxidation states ranging from +6 in sulfate to -2 in sulfide (H2S). Sulfate reduction can occur in both an energy consuming assimilatory pathway and an energy producing dissimilatory pathway. The assimilatory pathway, which is found in a wide range of organisms, produces reduced sulfur compounds for the biosynthesis of S-containing amino acids and does not lead to direct excretion of sulfide. In the dissimilatory pathway, which is restricted to obligatory anaerobic bacterial and archaeal lineages, sulfate (or sulfur) is the terminal electron acceptor of the respiratory chain producing large quantities of inorganic sulfide. Both pathways start from the activation of sulfate by reaction with ATP to form adenylyl sulfate (APS). In the assimilatory pathway APS is converted to 3'-phosphoadenylyl sulfate (PAPS) and then reduced to sulfite, and sulfite is further reduced to sulfide by the assimilatory sulfite reductase. In the dissimilatory pathway APS is directly reduced to sulfite, and sulfite is further reduced to sulfide by the dissimilatory sulfite reductase. The capacity for oxidation of sulfur is quite widespread among bacteria and archaea, comprising phototrophs and chemolithoautotrophs. The SOX (sulfur-oxidation) system is a well-known sulfur oxidation pathway and is found in both photosynthetic and non-photosynthetic sulfur-oxidizing bacteria. Green sulfur bacteria and purple sulfur bacteria carry out anoxygenic photosynthesis with reduced sulfur compounds such as sulfide and elemental sulfur, as well as thiosulfate (in some species with the SOX system), as the electron donor for photoautotrophic growth. In some chemolithoautotrophic sulfur oxidizers (such as Thiobacillus denitrificans), it has been suggested that dissimilatory sulfur reduction enzymes operate in the reverse direction, forming a sulfur oxidation pathway from sulfite to APS and then to sulfate.

## Reactions
Sulfate <=> Adenylyl sulfate. ATP + Sulfate <=> Diphosphate + Adenylyl sulfate (R00529, EC 2.7.7.4). Catalysed by 3'-phosphoadenosine 5'-phosphosulfate synthase: 130644919.
Adenylyl sulfate => 3'-Phosphoadenylyl sulfate. ATP + Adenylyl sulfate <=> ADP + 3'-Phosphoadenylyl sulfate (R00509, EC 2.7.1.25). Catalysed by 3'-phosphoadenosine 5'-phosphosulfate synthase: 130644919.
3'-Phosphoadenylyl sulfate => Adenylyl sulfate. 3'-Phosphoadenylyl sulfate + H2O <=> Adenylyl sulfate + Orthophosphate (R00508, EC 3.1.3.7). Catalysed by 3'(2'), 5'-bisphosphate nucleotidase: 130656149; Golgi-resident PAP phosphatase: 130653705.
Sulfite => Sulfate. Sulfite + Oxygen + H2O <=> Sulfate + Hydrogen peroxide (R00533, EC 1.8.3.1). Catalysed by sulfite oxidase: 130621166.
Hydrogen sulfide => S-Sulfanylglutathione. Hydrogen sulfide + Glutathione + Quinone <=> S-Sulfanylglutathione + Hydroquinone (R11929, EC 1.8.5.8). Catalysed by eukaryotic sulfide quinone oxidoreductase: 130656256, 130656264.
S-Sulfanylglutathione => Sulfite. S-Sulfanylglutathione + Oxygen + H2O <=> Glutathione + Sulfite (R08678, EC 1.13.11.18). Catalysed by sulfur dioxygenase: 130628813.
Methanethiol => Hydrogen sulfide. Methanethiol + Oxygen + H2O <=> Hydrogen sulfide + Formaldehyde + Hydrogen peroxide (R01851, EC 1.8.3.4). Catalysed by methanethiol oxidase: 130612338.
Thiosulfate => Sulfite. Thiosulfate + Cyanide ion <=> Sulfite + Thiocyanate (R01931, EC 2.8.1.1). Catalysed by thiosulfate/3-mercaptopyruvate sulfurtransferase: 130657096, 130657328, 130657329.
